Ribosome - Pseudochrobactrum algeriensis
KEGG pathway pscq03010
Organism: Pseudochrobactrum algeriensis (Prokaryotes > Bacteria > Alphaproteobacteria > Pseudochrobactrum)
The steps and any description are KEGG's general ones. This genome's genes are matched to them by orthology.
Only part of this genome's gene assignments is listed here.
Class: Genetic Information Processing > Translation

Genes
  rplA (KHQ08_11035): large subunit ribosomal protein L1 [K02863]
  rplJ (KHQ08_11030): large subunit ribosomal protein L10 [K02864]
  rplK (KHQ08_11040): large subunit ribosomal protein L11 [K02867]
  rplM (KHQ08_07590): large subunit ribosomal protein L13 [K02871]
  rplN (KHQ08_10930): large subunit ribosomal protein L14 [K02874]
  rplO (KHQ08_10885): large subunit ribosomal protein L15 [K02876]
  rplP (KHQ08_10945): large subunit ribosomal protein L16 [K02878]
  rplQ (KHQ08_10855): large subunit ribosomal protein L17 [K02879]
  rplR (KHQ08_10900): large subunit ribosomal protein L18 [K02881]
  rplS (KHQ08_16875): large subunit ribosomal protein L19 [K02884]
  rplB (KHQ08_10965): large subunit ribosomal protein L2 [K02886]
  rplT (KHQ08_17385): large subunit ribosomal protein L20 [K02887]
  rplU (KHQ08_15570): large subunit ribosomal protein L21 [K02888]
  rplV (KHQ08_10955): large subunit ribosomal protein L22 [K02890]
  KHQ08_10970: 50S ribosomal protein L23 [K02892]
  rplX (KHQ08_10925): large subunit ribosomal protein L24 [K02895]
  rpmA (KHQ08_15565): large subunit ribosomal protein L27 [K02899]
  rpmB (KHQ08_16940): large subunit ribosomal protein L28 [K02902]
  rpmC (KHQ08_10940): large subunit ribosomal protein L29 [K02904]
  rplC (KHQ08_10980): large subunit ribosomal protein L3 [K02906]
  rpmD (KHQ08_10890): large subunit ribosomal protein L30 [K02907]
  rpmE (KHQ08_14950): large subunit ribosomal protein L31 [K02909]
  rpmG (KHQ08_08605): large subunit ribosomal protein L33 [K02913]
  rpmH (KHQ08_13790): large subunit ribosomal protein L34 [K02914]
  rpmI (KHQ08_17380): large subunit ribosomal protein L35 [K02916]
  ykgO (KHQ08_15090): large subunit ribosomal protein L36 [K02919]
  rplD (KHQ08_10975): large subunit ribosomal protein L4 [K02926]
  rplE (KHQ08_10920): large subunit ribosomal protein L5 [K02931]
  rplF (KHQ08_10905): large subunit ribosomal protein L6 [K02933]
  rplL (KHQ08_11025): large subunit ribosomal protein L7/L12 [K02935]
  rplI (KHQ08_06600): large subunit ribosomal protein L9 [K02939]
  rpsA (KHQ08_02115): small subunit ribosomal protein S1 [K02945]
  rpsJ (KHQ08_10985): small subunit ribosomal protein S10 [K02946]
  rpsK (KHQ08_10865): small subunit ribosomal protein S11 [K02948]
  rpsL (KHQ08_11005): small subunit ribosomal protein S12 [K02950]
  rpsM (KHQ08_10870): small subunit ribosomal protein S13 [K02952]
  rpsN (KHQ08_10915): small subunit ribosomal protein S14 [K02954]
  rpsO (KHQ08_17630): small subunit ribosomal protein S15 [K02956]
  rpsP (KHQ08_15455): small subunit ribosomal protein S16 [K02959]
  rpsQ (KHQ08_10935): small subunit ribosomal protein S17 [K02961]
  rpsR (KHQ08_06610): small subunit ribosomal protein S18 [K02963]
  rpsS (KHQ08_10960): small subunit ribosomal protein S19 [K02965]
  rpsB (KHQ08_08210): small subunit ribosomal protein S2 [K02967]
  rpsT (KHQ08_17810): small subunit ribosomal protein S20 [K02968]
  rpsU (KHQ08_13660): small subunit ribosomal protein S21 [K02970]
  rpsC (KHQ08_10950): small subunit ribosomal protein S3 [K02982]
  rpsD (KHQ08_07825): small subunit ribosomal protein S4 [K02986]
  rpsE (KHQ08_10895): small subunit ribosomal protein S5 [K02988]
  rpsF (KHQ08_06615): small subunit ribosomal protein S6 [K02990]
  rpsG (KHQ08_11000): small subunit ribosomal protein S7 [K02992]
  rpsH (KHQ08_10910): small subunit ribosomal protein S8 [K02994]
  rpsI (KHQ08_07585): small subunit ribosomal protein S9 [K02996]
